One subsystem of 16bestgem Dictyota dichotoma MALE, a genome-scale metabolic model of Dictyota dichotoma: 7 reactions and 19 genes.

- L-aspartate 4-semialdehyde + phosphate + NADP+ ⇌ L-aspartyl-4-phosphate + NADPH + H+ in the cytosol. L-Aspartate-4-semialdehyde:NADP+ oxidoreductase (phosphorylating), encoded by D_dichotoma_M_contig2392_8157_1.
- L-aspartate + ATP → L-aspartyl-4-phosphate + ADP in the cytosol. ATP:L-aspartate 4-phosphotransferase, encoded by (D_dichotoma_M_contig93_20043_1) or (D_dichotoma_M_contig709_17987_1) or (D_dichotoma_M_contig2477_8505_1) or (D_dichotoma_M_contig2075_6686_1) or (D_dichotoma_M_contig3771_12560_1 and D_dichotoma_M_contig93_20043_1) or (D_dichotoma_M_contig2099_6820_1 and D_dichotoma_M_contig414_13518_1).
- L,L-diaminopimelate ⇌ meso-diaminopimelate in the cytosol. LL-2,6-Diaminoheptanedioate 2-epimerase, encoded by D_dichotoma_M_contig417_13581_1.
- meso-diaminopimelate + H+ → L-lysine + CO2 in the cytosol. meso-2,6-Diaminoheptanedioate carboxy-lyase, encoded by (D_dichotoma_M_contig1857_5546_1) or (D_dichotoma_M_contig567_16433_1 and D_dichotoma_M_contig567_16434_1).
- pyruvate + L-aspartate 4-semialdehyde → (2S,4S)-4-hydroxy-2,3,4,5-tetrahydrodipicolinate + H2O + H+ in the cytosol. L-Aspartate-4-semialdehyde hydro-lyase (adding pyruvate and, encoded by (D_dichotoma_M_contig2512_8636_1) or (D_dichotoma_M_contig1034_376_1) or (D_dichotoma_M_contig615_17046_1).
- (2S,4S)-4-hydroxy-2,3,4,5-tetrahydrodipicolinate + NAD(P)H + H+ → (S)-2,3,4,5-tetrahydrodipicolinate + NAD(P)+ + H2O in the cytosol. RXN-14014, encoded by D_dichotoma_M_contig238_8102_1.
- L-glutamate + N-succinyl-2-amino-6-ketopimelate → 2-oxoglutarate + N-succinyl-L,L-2,6-diaminopimelate in the cytosol. N-Succinyl-L-2,6-diaminoheptanedioate:2-ocoglytarate, encoded by (D_dichotoma_M_contig2392_8158_1) or (D_dichotoma_M_contig1214_1729_1) or (D_dichotoma_M_contig790_18726_1).

Subsystem: L-lysine biosynthesis I